Histidine biosynthesis in Mogibacterium diversum CCUG 47132

Genome GCF_002998925.1 (Clostridia); 2 of 11 orthologous groups present.

- PrsA, Phosphoribosylpyrophosphate synthetase (COG0462; EC 2.7.6.1): C5Q96_RS01780 (WP_106056649.1, 315 aa), C5Q96_RS02130 (WP_106056758.1, 267 aa)
- HIS2, Histidinol phosphatase, PHP family (COG1387; EC 3.1.3.15): C5Q96_RS08210 (WP_106057895.1, 254 aa)
Not found in this genome: HisG (COG0040), HisI2 (COG0140), HisI1 (COG0139), HisA (COG0106), HisF (COG0107), HisH (COG0118), HisB2 (COG0131), HisB1/GmhB (COG0241), HisD (COG0141)
